MapMan bin: RNA processing > RNA surveillance > mRNA deadenylation-dependent decay > mRNA deadenylation > CCR4-NOT complex > scaffold component NOT1
Species: Prasinoderma coloniale
Database: MapMan bin assignment (PLAZA 5.0)
Identifier: 16.4.2.1.2.3
Parent bin: RNA processing > RNA surveillance > mRNA deadenylation-dependent decay > mRNA deadenylation > CCR4-NOT complex

Genes assigned to this bin (1):
- PRCOL_00002164
